Pathway: Glycosaminoglycan degradation - Oenanthe melanoleuca (Eastern black-eared wheatear)
KEGG pathway oma00531
Organism: Oenanthe melanoleuca (Eastern black-eared wheatear) (Eukaryotes > Animals > Birds > Passeriformes)
Genes are placed on KEGG's reference pathway by orthology. The organism may not use every step.
Class: Metabolism > Glycan biosynthesis and metabolism

Heparan sulfate degradation (module M00078, complete in this genome)
(1) Heparan sulfate <=> (GlcA)2 (GlcN)1 (GlcNAc)1 (LIdoA)1 (S)4. Heparan sulfate + H2O <=> Heparan sulfate + G13034 (R07811, EC 3.2.1.166, 3.2.1.-). Catalysed by heparanase: HPSE (130252833); heparanase 2: HPSE2 (130254951).
(2) (GlcA)2 (GlcN)1 (GlcNAc)1 (LIdoA)1 (S)4 => (GlcA)2 (GlcN)1 (GlcNAc)1 (LIdoA)1 (S)3. G13034 + H2O <=> G13035 + Sulfate (R07812, EC 3.1.6.13). Catalysed by iduronate 2-sulfatase: IDS (130253202).
(3) (GlcA)2 (GlcN)1 (GlcNAc)1 (LIdoA)1 (S)3 => (GlcA)2 (GlcN)1 (GlcNAc)1 (S)3. G13035 + H2O <=> G13036 + L-Iduronic acid (R07813, EC 3.2.1.76). Catalysed by L-iduronidase: IDUA (130264718).
(4) (GlcA)2 (GlcN)1 (GlcNAc)1 (S)3 => (GlcA)2 (GlcN)1 (GlcNAc)1 (S)2. G13036 + H2O <=> G13037 + Sulfate (R07814, EC 3.10.1.1). Catalysed by N-sulfoglucosamine sulfohydrolase: SGSH (130260346).
(5) (GlcA)2 (GlcN)1 (GlcNAc)1 (S)2 => (GlcA)2 (GlcNAc)2 (S)2. Acetyl-CoA + G13037 <=> CoA + G13038 (R07815, EC 2.3.1.78). Catalysed by heparan-alpha-glucosaminide N-acetyltransferase: HGSNAT (130252746).
(6) (GlcA)2 (GlcNAc)2 (S)2 => (GlcA)2 (GlcNAc)1 (S)2. G13038 + H2O <=> G13039 + N-Acetyl-D-glucosamine (R07816, EC 3.2.1.50). Catalysed by alpha-N-acetylglucosaminidase: NAGLU (130263962).
(7) (GlcA)2 (GlcNAc)1 (S)2 => (GlcA)2 (GlcNAc)1 (S)1. Reaction R07817. No gene is listed for this step.
(8) (GlcA)2 (GlcNAc)1 (S)1 => (GlcA)1 (GlcNAc)1 (S)1. G13040 + H2O <=> G09660 + D-Glucuronate (R07818, EC 3.2.1.31). Catalysed by beta-glucuronidase: GUSB (130260910).
(9) (GlcA)1 (GlcNAc)1 (S)1 => (GlcA)1 (GlcNAc)1. G09660 + H2O <=> G02632 + Sulfate (R07819, EC 3.1.6.14). Catalysed by N-acetylglucosamine-6-sulfatase: GNS (130265070).

Keratan sulfate degradation (module M00079, complete in this genome)
(1) Keratan sulfate => (Gal)2 (GlcNAc)2 (S)3. Reaction R07805. No gene is listed for this step.
(2) (Gal)2 (GlcNAc)2 (S)3 => (Gal)2 (GlcNAc)2 (S)2. G01945 + H2O <=> G01977 + Sulfate (R07806, EC 3.1.6.4). Catalysed by N-acetylgalactosamine-6-sulfatase: GALNS (130257929).
(3) (Gal)2 (GlcNAc)2 (S)2 => (Gal)1 (GlcNAc)2 (S)2. G01977 + H2O <=> G13073 + D-Galactose (R07807, EC 3.2.1.23). Catalysed by beta-galactosidase: GLB1 (130249196).
(4) (Gal)1 (GlcNAc)2 (S)2 => (Gal)1 (GlcNAc)2 (S)1. G13073 + H2O <=> G13074 + Sulfate (R07808, EC 3.1.6.14). Catalysed by N-acetylglucosamine-6-sulfatase: GNS.
(5) (Gal)1 (GlcNAc)2 (S)1 => (Gal)1 (GlcNAc)1 (S)1. G13074 + H2O <=> G01391 + N-Acetyl-D-glucosamine (R07809, EC 3.2.1.52). Catalysed by hexosaminidase: HEXA (130257581), HEXB (130264657).
Alternative to steps 4-5: (Gal)1 (GlcNAc)2 (S)2 => (Gal)1 (GlcNAc)1 (S)1. G13073 + H2O <=> G01391 + N-Acetyl-D-glucosamine 6-sulfate (R07810, EC 3.2.1.52). Catalysed by hexosaminidase: HEXA, HEXB.

Dermatan sulfate degradation (module M00076, complete in this genome)
(1) Dermatan sulfate => (GalNAc)2 (GlcA)1 (LIdoA)1 (S)3. Reaction R07820. No gene is listed for this step.
(2) (GalNAc)2 (GlcA)1 (LIdoA)1 (S)3 => (GalNAc)2 (GlcA)1 (LIdoA)1 (S)2. G13041 + H2O <=> G13042 + Sulfate (R07821, EC 3.1.6.13). Catalysed by iduronate 2-sulfatase: IDS.
(3) (GalNAc)2 (GlcA)1 (LIdoA)1 (S)2 => (GalNAc)2 (GlcA)1 (S)2. G13042 + H2O <=> G12336 + L-Iduronic acid (R07822, EC 3.2.1.76). Catalysed by L-iduronidase: IDUA.
(4) (GalNAc)2 (GlcA)1 (S)2 => (GalNAc)2 (GlcA)1 (S)1. G12336 + H2O <=> G13043 + Sulfate (R07823, EC 3.1.6.12). Catalysed by arylsulfatase B: ARSB (130265575).
(5) (GalNAc)2 (GlcA)1 (S)1 => DWA-2. G13043 + H2O <=> DWA-2 + N-Acetylgalactosamine (R07824, EC 3.2.1.35). Catalysed by hyaluronoglucosaminidase: 130248351, HYAL3 (130258263), HYAL2 (130258413), HYAL1 (130258414), 130267065.

Further reactions
(GalNAc)2 (GlcA)1 (S)2 => DWA-2. G12336 + H2O <=> DWA-2 + N-Acetylgalactosamine 4-sulfate (R07825, EC 3.2.1.35). Catalysed by hyaluronoglucosaminidase: 130248351, HYAL3, HYAL2, HYAL1, 130267065.
Hyaluronic acid => (GlcA)2 (GlcNAc)2. Hyaluronic acid + H2O <=> Hyaluronic acid + G00526 (R10905, EC 3.2.1.35). Catalysed by hyaluronoglucosaminidase: 130248351, HYAL3, HYAL2, HYAL1, 130267065.
(GlcA)2 (GlcNAc)2 => (GlcA)1 (GlcNAc)2. G00526 + H2O <=> G00711 + D-Glucuronate (R10830, EC 3.2.1.31). Catalysed by beta-glucuronidase: GUSB.

Modules complete in this genome
Dermatan sulfate degradation (M00076)
Chondroitin sulfate degradation (M00077)
Heparan sulfate degradation (M00078)
Keratan sulfate degradation (M00079)
